Protein homeostasis > ubiquitin-proteasome system > N-degron pathways > Arg/N-degron pathway > N-terminal modification > Nt-glutamine amidase (NTAQ)
Carpinus fangiana, MapMan bin assignment (PLAZA 5.0)

Identifier: 19.2.1.2.1.3
Parent bin: Protein homeostasis > ubiquitin-proteasome system > N-degron pathways > Arg/N-degron pathway > N-terminal modification

Genes assigned to this bin (1):
- Cfa016812
